Naphthalene degradation - Xanthomonas euroxanthea
KEGG pathway xeu00626
Organism: Xanthomonas euroxanthea (Prokaryotes > Bacteria > other Gammaproteobacteria > Xanthomonas)
Derived from the reference map by orthology, which does not show that the pathway is active here.
Only part of this genome's gene assignments is listed here.
Class: Metabolism > Xenobiotics biodegradation and metabolism

Reactions
1-Hydroxymethylnaphthalene => 1-Naphthaldehyde. 1-Hydroxymethylnaphthalene + NAD+ <=> 1-Naphthaldehyde + NADH + H+ (R06917, EC 1.1.1.1). Catalysed by S-(hydroxymethyl)glutathione dehydrogenase / alcohol dehydrogenase: XSP_000674, XSP_000760; alcohol dehydrogenase, propanol-preferring: adhP (XSP_000112), XSP_000469.
(2-Naphthyl)methanol => 2-Naphthaldehyde. (2-Naphthyl)methanol + NAD+ <=> 2-Naphthaldehyde + NADH + H+ (R06927, EC 1.1.1.1). Catalysed by S-(hydroxymethyl)glutathione dehydrogenase / alcohol dehydrogenase: XSP_000674, XSP_000760; alcohol dehydrogenase, propanol-preferring: adhP, XSP_000469.
